UDP-N-acetyl-alpha-D-glucosamine biosynthesis in Bradyrhizobium amphicarpaeae

Class: Nucleotide-sugar biosynthesis. Proteins placed by automatic annotation (unreviewed entries).

Sub-pathway: UDP-N-acetyl-alpha-D-glucosamine from N-acetyl-alpha-D-glucosamine 1-phosphate
Step 1 of 1: UDP-N-acetylglucosamine diphosphorylase (EC 2.7.7.23); glucosamine-1-phosphate N-acetyltransferase (EC 2.3.1.157). Genes: glmU (CIT40_15785, A0A2U8PUQ8)
  N-acetyl-alpha-D-glucosamine 1-phosphate + UTP + H(+) = UDP-N-acetyl-alpha-D-glucosamine + diphosphate [RHEA:13509]
  alpha-D-glucosamine 1-phosphate + acetyl-CoA = N-acetyl-alpha-D-glucosamine 1-phosphate + CoA + H(+) [RHEA:13725]
